Methylglyoxal degradation in Bradyrhizobium retamae

Class: Secondary metabolite metabolism. Proteins placed by automatic annotation (unreviewed entries).

Sub-pathway: (R)-lactate from methylglyoxal
Step 2 of 2: hydroxyacylglutathione hydrolase (EC 3.1.2.6). Genes: gloB (CQ13_04690, A0A0R3MT73)
  an S-(2-hydroxyacyl)glutathione + H2O = a 2-hydroxy carboxylate + glutathione + H(+) [RHEA:21864]
